A KEGG organism pathway
Organism: Pseudodesulfovibrio methanolicus (Prokaryotes > Bacteria > Thermodesulfobacteriota > Pseudodesulfovibrio)
Derived from the reference map by orthology, which does not show that the pathway is active here.
Only part of this genome's gene assignments is listed here.

[Reaction sequence 1]
Step 1: D-Fructose 6-phosphate + D-Glyceraldehyde 3-phosphate <=> D-Erythrose 4-phosphate + D-Xylulose 5-phosphate (R01067, EC 2.2.1.1). Catalysed by transketolase: tkt (V8V93_03590).
Step 2: D-Erythrose 4-phosphate + D-Fructose 6-phosphate <=> Sedoheptulose 7-phosphate + D-Glyceraldehyde 3-phosphate. Sedoheptulose 7-phosphate + D-Glyceraldehyde 3-phosphate <=> D-Erythrose 4-phosphate + D-Fructose 6-phosphate (R08575, EC 2.2.1.2). Catalysed by transaldolase: fsa (V8V93_00375).
Step 3: Sedoheptulose 7-phosphate + D-Glyceraldehyde 3-phosphate <=> D-Ribose 5-phosphate + D-Xylulose 5-phosphate (R01641, EC 2.2.1.1). Catalysed by transketolase: tkt.
Step 4: D-Xylulose 5-phosphate <=> D-Ribulose 5-phosphate. D-Ribulose 5-phosphate <=> D-Xylulose 5-phosphate (R01529, EC 5.1.3.1). Catalysed by ribulose-phosphate 3-epimerase: rpe (V8V93_09310).
Step 5: D-Ribulose 5-phosphate <=> D-Ribose 5-phosphate. D-Ribose 5-phosphate <=> D-Ribulose 5-phosphate (R01056, EC 5.3.1.6). Catalysed by ribose 5-phosphate isomerase B: rpiB (V8V93_03585).

[Further reactions]
* D-Fructose 1,6-bisphosphate <=> D-Glyceraldehyde 3-phosphate. D-Fructose 1,6-bisphosphate <=> Glycerone phosphate + D-Glyceraldehyde 3-phosphate (R01068, EC 4.1.2.13). Catalysed by fructose-bisphosphate aldolase / 2-amino-3,7-dideoxy-D-threo-hept-6-ulosonate synthase: V8V93_13880.
* D-Fructose 1,6-bisphosphate => D-Fructose 6-phosphate. D-Fructose 1,6-bisphosphate + H2O <=> D-Fructose 6-phosphate + Orthophosphate (R00762, EC 3.1.3.11). Catalysed by fructose-1,6-bisphosphatase II: glpX (V8V93_03595); fructose-1,6-bisphosphatase I: fbp (V8V93_10635).
* 2-Deoxy-D-ribose 5-phosphate <=> D-Glyceraldehyde 3-phosphate. 2-Deoxy-D-ribose 5-phosphate <=> D-Glyceraldehyde 3-phosphate + Acetaldehyde (R01066, EC 4.1.2.4). Catalysed by deoxyribose-phosphate aldolase: deoC (V8V93_03020).
* D-Ribose 1,5-bisphosphate => 5-Phospho-alpha-D-ribose 1-diphosphate. D-Ribose 1,5-bisphosphate + ATP <=> 5-Phospho-alpha-D-ribose 1-diphosphate + ADP (R06836, EC 2.7.4.23). Catalysed by ribose 1,5-bisphosphokinase: phnN (V8V93_02390).

The pathway described above: Pentose phosphate pathway - Pseudodesulfovibrio methanolicus
KEGG pathway pmen00030
Class: Metabolism > Carbohydrate metabolism

[Modules complete in this genome]
* Pentose phosphate pathway, non-oxidative phase, fructose-6P => ribose-5P (M00007)
